A KEGG organism pathway
Organism: Sulfurimonas sp. CVO (Prokaryotes > Bacteria > Campylobacterota > Sulfurimonas)
The steps and any description are KEGG's general ones. This genome's genes are matched to them by orthology.

Genes:
htpG (CVO_03645): molecular chaperone HtpG [K04079]
CVO_05030: tRNA-Met [K14230]
CVO_05040: tRNA-Met [K14230]
CVO_05845: tRNA-Met [K14230]
CVO_06845: tRNA-Met [K14230]
dnaK (CVO_01940): molecular chaperone DnaK [K04043]
groL (CVO_06835): chaperonin GroEL [K04077; EC 5.6.1.7]

This pathway is Integrated stress response (ISR) signaling pathway - Sulfurimonas sp. CVO.
KEGG pathway sulc04156
Class: Cellular Processes > Cell growth and death
